Protein modification > dephosphorylation > serine/threonine protein phosphatase superfamily > PPP Fe-Zn-dependent phosphatase families > PP5 phosphatase
Arabidopsis thaliana, MapMan bin assignment (Mercator4 X4, Ensembl Plants 39)

Identifier: 18.10.1.1.4
Parent bin: Protein modification > dephosphorylation > serine/threonine protein phosphatase superfamily > PPP Fe-Zn-dependent phosphatase families

Genes assigned to this bin (1):
- PP5.2 (protein phosphatase 5.2)
